Pathway: Thiamine metabolism - Flavobacterium anhuiense
KEGG pathway fjg00730
Organism: Flavobacterium anhuiense (Prokaryotes > Bacteria > Bacteroidota > Flavobacterium)
Genes are placed on KEGG's reference pathway by orthology. The organism may not use every step.
Class: Metabolism > Metabolism of cofactors and vitamins

## Thiamine biosynthesis, prokaryotes, AIR (+ DXP/tyrosine) => TMP/TPP (module M00127, partly present)
1. Sulfur-carrier protein => Adenylyl-[sulfur-carrier protein]. Reaction R07459. No gene is listed for this step.
2. Adenylyl-[sulfur-carrier protein] => Thiocarboxy-[sulfur-carrier protein]. Reaction R07461. No gene is listed for this step.
3. New starting compound: L-Tyrosine => Iminoglycine. L-Tyrosine + S-Adenosyl-L-methionine + Reduced acceptor <=> Iminoglycine + 4-Cresol + 5'-Deoxyadenosine + L-Methionine + Acceptor (R10246, EC 4.1.99.19). Catalysed by 2-iminoacetate synthase: thiH (BB050_01015).
4. 1-Deoxy-D-xylulose 5-phosphate + Iminoglycine + Thiocarboxy-[sulfur-carrier protein] => 2-[(2R,5Z)-2-Carboxy-4-methylthiazol-5(2H)-ylidene]ethyl phosphate. 1-Deoxy-D-xylulose 5-phosphate + Iminoglycine + Thiocarboxy-[sulfur-carrier protein] <=> 2-[(2R,5Z)-2-Carboxy-4-methylthiazol-5(2H)-ylidene]ethyl phosphate + Sulfur-carrier protein + 2 H2O (R10247, EC 2.8.1.10). Catalysed by thiazole synthase: thiG (BB050_01014).
5. 2-[(2R,5Z)-2-Carboxy-4-methylthiazol-5(2H)-ylidene]ethyl phosphate => 2-(2-Carboxy-4-methylthiazol-5-yl)ethyl phosphate. Reaction R09977. No gene is listed for this step.
6. New starting compound: Aminoimidazole ribotide => 4-Amino-2-methyl-5-(phosphooxymethyl)pyrimidine. Aminoimidazole ribotide + S-Adenosyl-L-methionine <=> 4-Amino-2-methyl-5-(phosphooxymethyl)pyrimidine + 5'-Deoxyadenosine + L-Methionine + Formate + CO (R03472, EC 4.1.99.17). Catalysed by phosphomethylpyrimidine synthase: thiC (BB050_01010).
7. 4-Amino-2-methyl-5-(phosphooxymethyl)pyrimidine => 4-Amino-5-hydroxymethyl-2-methylpyrimidine diphosphate. ATP + 4-Amino-2-methyl-5-(phosphooxymethyl)pyrimidine <=> ADP + 4-Amino-5-hydroxymethyl-2-methylpyrimidine diphosphate (R04509, EC 2.7.4.7). Catalysed by hydroxymethylpyrimidine/phosphomethylpyrimidine kinase: thiD (BB050_01012).
8. 4-Amino-5-hydroxymethyl-2-methylpyrimidine diphosphate + 2-(2-Carboxy-4-methylthiazol-5-yl)ethyl phosphate => Thiamin monophosphate. 4-Amino-5-hydroxymethyl-2-methylpyrimidine diphosphate + 2-(2-Carboxy-4-methylthiazol-5-yl)ethyl phosphate <=> Thiamin monophosphate + Diphosphate + CO2 (R10712, EC 2.5.1.3). Catalysed by thiamine-phosphate pyrophosphorylase: thiE_1 (BB050_01011), thiE_2 (BB050_01013).
9. Thiamin monophosphate => Thiamin diphosphate. ATP + Thiamin monophosphate <=> ADP + Thiamin diphosphate (R00617, EC 2.7.4.16). Catalysed by thiamine-monophosphate kinase: thiL (BB050_01780).

## Thiamine salvage pathway, HMP/HET => TMP (module M00899, partly present)
1. 5-(2-Hydroxyethyl)-4-methylthiazole => 4-Methyl-5-(2-phosphooxyethyl)thiazole. Reaction R04448. No gene is listed for this step.
2. New starting compound: 4-Amino-5-hydroxymethyl-2-methylpyrimidine => 4-Amino-2-methyl-5-(phosphooxymethyl)pyrimidine. ATP + 4-Amino-5-hydroxymethyl-2-methylpyrimidine <=> ADP + 4-Amino-2-methyl-5-(phosphooxymethyl)pyrimidine (R03471, EC 2.7.1.49). Catalysed by hydroxymethylpyrimidine/phosphomethylpyrimidine kinase: thiD.
3. 4-Amino-2-methyl-5-(phosphooxymethyl)pyrimidine => 4-Amino-5-hydroxymethyl-2-methylpyrimidine diphosphate. Reaction R04509 (thiD), as in step 7 of module M00127.
4. 4-Amino-5-hydroxymethyl-2-methylpyrimidine diphosphate + 4-Methyl-5-(2-phosphooxyethyl)thiazole => Thiamin monophosphate. 4-Amino-5-hydroxymethyl-2-methylpyrimidine diphosphate + 4-Methyl-5-(2-phosphooxyethyl)thiazole <=> Diphosphate + Thiamin monophosphate (R03223, EC 2.5.1.3). Catalysed by thiamine-phosphate pyrophosphorylase: thiE_1, thiE_2.

## Further reactions
Thiamin monophosphate => Thiamine. Thiamin monophosphate + H2O <=> Thiamine + Orthophosphate (R02135, EC 3.1.3.1, 3.1.3.100). Catalysed by alkaline phosphatase: phoA (BB050_00580); ribosome biogenesis GTPase / thiamine phosphate phosphatase: rsgA (BB050_02012).
Thiamine => Thiamin diphosphate. ATP + Thiamine <=> AMP + Thiamin diphosphate (R00619, EC 2.7.6.2). Catalysed by thiamine pyrophosphokinase: thiN (BB050_00469).
Thiamin diphosphate => Thiamin monophosphate. Thiamin diphosphate + H2O <=> Thiamin monophosphate + Orthophosphate (R00615, EC 3.6.1.-). Catalysed by ribosome biogenesis GTPase / thiamine phosphate phosphatase: rsgA.
Thiamin diphosphate => Thiamin triphosphate. Thiamin diphosphate + ADP <=> Thiamin triphosphate + AMP (R11319, EC 2.7.4.3). Catalysed by adenylate kinase: adk_1 (BB050_02057), adk_2 (BB050_02096).
D-Glyceraldehyde 3-phosphate + Pyruvate => 1-Deoxy-D-xylulose 5-phosphate. Pyruvate + D-Glyceraldehyde 3-phosphate <=> 1-Deoxy-D-xylulose 5-phosphate + CO2 (R05636, EC 2.2.1.7). Catalysed by 1-deoxy-D-xylulose-5-phosphate synthase: dxs_1 (BB050_01094).
[Enzyme]-cysteine + L-Cysteine => [Enzyme]-S-sulfanylcysteine. [Enzyme]-cysteine + L-Cysteine <=> [Enzyme]-S-sulfanylcysteine + L-Alanine (R07460, EC 2.8.1.7). Catalysed by cysteine desulfurase: iscS_1 (BB050_00144), iscS_2 (BB050_03264).
